17 > 6 > 1 > 3 > 3
Solanum tuberosum, MapMan bin assignment (Mercator4 v7, UniTato)

Identifier: 17.6.1.3.3
Parent bin: Protein biosynthesis > organellar translation machinery > mitochondrial ribosome biogenesis > small ribosomal subunit proteome

Genes assigned to this bin (2):
- Soltu.DM.04G014760
- Soltu.DM.12G017610
